plant sterol biosynthesis II

Organism: Capsicum annuum
Source: CannuumCyc enzyme list, placed on PMN pathways by enzyme name (computationally predicted pathway/genome database)

Identifier: PWY-6663
Synonyms: cholesterol biosynthesis IV (plants)
Pathway class: Triterpenoid Biosynthesis; Sterol Biosynthesis
Sub-pathways: epoxysqualene biosynthesis
Linked pathways: (2E,6E)-farnesyl diphosphate -> trans, trans-farnesyl diphosphate biosynthesis
Evidence in the reference record: computational

Summary (from the reference record of this pathway):
General Background Sterols are isoprenoid-derived molecules that have essential functions in eukaryotes in general, and in higher plants in particular. In vertebrates cholesterol is by far the major sterol, whereas a mixture of various sterols is present in higher plants: sitosterol (usually predominant), stigmasterol, campesterol, isofucosterol, brassicasterol and cholesterol. Sterols are present in three forms: free sterols (the major form with a free 3β-hydroxyl), steryl esters and steryl glucosides. Free sterols are integral components of the membrane lipid bilayer and thus interact with some molecular species of phosphoglycero(sphingo) lipids. The extent of this interaction plays a functional role in the regulation of membrane fluidity and permeability. Sterols have also been shown to play important roles in embryonic development of vertebrates and the formation of membrane microdomains (rafts), which may constitute signaling centers for multiple pathways [PMID 11278759]. Finally, sterols are precursors of compounds with a high physiological activity such as brassinosteroids, an important class of plant hormones involved in growth and development [PMID 8602526], ecdysteroids in invertebrates [PMID 7791536] and plants, and antheridiol and oogoniols, sexual pheromones of aquatic fungi belonging to the saprolegniale class [PMID 1913877]. In plants: There is evidence that cholesterol is made in small amounts in Arabidopsis [PMID 12215500, 11319028] and pea [PMID 10198111] under normal conditions, though it may be present at higher levels in some members of the Solanaceae family [PMID 15377227, 12692338], such as potato [PMID 12692338]. In Arabidopsis this level rises when upstream enzymatic activities are disrupted [PMID 12215500, 11319028, 15078327, 12100483]. While our knowledge of the major sterol biosynthesis pathway in plants (see plant sterol biosynthesis I) has benefitted greatly from the study of Arabidopsis thaliana and the accumulated intermediates that form when key biosynthetic enzymes are inactivated through mutation, this research has not fully clarified the path of cholesterol biosynthesis in this species. Similar questions remain about the biosynthesis of cholesterol in other plant species. For example, alternative pathways that utilize lanosterol may exist [PMID 19139393]. However, the steps depicted in this pathway involve the same sequence of enzymatic modifications described in plant sterol biosynthesis I and may involve many of the same enzymes.

Reactions in order:
[epoxysqualene biosynthesis]
1. 2 (2E,6E)-farnesyl diphosphate + NAD(P)H + H+ <=> squalene + 2 diphosphate + NAD(P)+ (EC 2.5.1.21; RXN-13162)
   enzyme: squalene synthase, encoded by CA10g20720, CA01g19690
2. squalene + dioxygen + a reduced [NADPH-hemoprotein reductase] => (3S)-2,3-epoxy-2,3-dihydrosqualene + H2O + an oxidized [NADPH-hemoprotein reductase] (EC 1.14.14.17; SQUALENE-MONOOXYGENASE-RXN)
   enzyme: squalene,NADPH:oxygen oxidoreductase (2,3-epoxidizing), encoded by CA12g15920, CA01g31190, CA02g07240, CA04g16870
3. (3S)-2,3-epoxy-2,3-dihydrosqualene => cycloartenol (EC 5.4.99.8; CYCLOARTENOL-SYNTHASE-RXN)
   enzyme: cycloartenol synthase, encoded by CA12g09840, CA04g05840, CA04g12600, CA08g05260, CA09g10920
4. cycloartenol + 2 ferrocytochrome b5 + dioxygen + 2 H+ => 4α-hydroxymethyl,4β,14α-dimethyl-9β,19-cyclo-5α-cholest-24-en-3β-ol + 2 ferricytochrome b5 + H2O (EC 1.14.13; RXN-11946)
   no enzyme is linked to this step in the database
5. 4α-hydroxymethyl,4β,14α-dimethyl-9β,19-cyclo-5α-cholest-24-en-3β-ol + 2 ferrocytochrome b5 + dioxygen + 2 H+ => 4α-formyl,4β,14α-dimethyl-9β,19-cyclo-5α-cholest-24-en-3β-ol + 2 ferricytochrome b5 + 2 H2O (EC 1.14.13; RXN-11947)
   no enzyme is linked to this step in the database
6. 4α-formyl,4β,14α-dimethyl-9β,19-cyclo-5α-cholest-24-en-3β-ol + 2 ferrocytochrome b5 + dioxygen + H+ => 4α-carboxy,4β,14α-dimethyl-9β,19-cyclo-5α-cholest-24-en-3β-ol + 2 ferricytochrome b5 + H2O (EC 1.14.13; RXN-11948)
   no enzyme is linked to this step in the database
7. 4α-carboxy,4β,14α-dimethyl-9β,19-cyclo-5α-cholest-24-en-3β-ol + NAD+ => 4α,14α-dimethyl-9β,19-cyclo-5α-cholest-24-en-3-one + NADH + CO2 (EC 1.1.1; RXN-11949)
   no enzyme is linked to this step in the database
8. 2 H+ + 2 NADPH + 4α,14α-dimethyl-9β,19-cyclo-5α-cholest-24-en-3-one => 2 NADP+ + 2 4α,14α-dimethyl-9β,19-cyclo-5α-cholest-24-en-3β-ol (EC 1.1.1; RXN-11950)
   no enzyme is linked to this step in the database
9. 4α,14α-dimethyl-9β,19-cyclo-5α-cholest-24-en-3β-ol => 4α,14α-dimethyl-5α-cholesta-8,24-dien-3β-ol (EC 5.5.1; RXN-11876)
   no enzyme is linked to this step in the database
10. 4α,14α-dimethyl-5α-cholesta-8,24-dien-3β-ol + 3 dioxygen + 3 reduced [NADPH-hemoprotein reductase] => 4α-methyl-5α-cholesta-8,14,24-trien-3β-ol + formate + 4 H2O + 3 oxidized [NADPH-hemoprotein reductase] + H+ (EC 1.14.14.154; RXN-11881)
   no enzyme is linked to this step in the database
11. 4α-methyl-5α-cholesta-8,14,24-trien-3β-ol + NADPH + H+ => 4α-methyl-zymosterol + NADP+ (EC 1.3.1; RXN-11878)
   no enzyme is linked to this step in the database
12. 4α-methyl-zymosterol <=> 4α-methyl-5α-cholesta-7,24-dien-3β-ol (EC 5.3.3.5; RXN-11884)
   no enzyme is linked to this step in the database
13. 4α-methyl-5α-cholesta-7,24-dien-3β-ol + dioxygen + 2 ferrocytochrome b5 + 2 H+ => 4α-hydroxymethyl-5α-cholesta-7,24-dien-3β-ol + 2 ferricytochrome b5 + H2O (EC 1.14.13; RXN-11956)
   no enzyme is linked to this step in the database
14. 4α-hydroxymethyl-5α-cholesta-7,24-dien-3β-ol + dioxygen + 2 ferrocytochrome b5 + 2 H+ => 4α-formyl-5α-cholesta-7,24-dien-3β-ol + 2 ferricytochrome b5 + 2 H2O (EC 1.14.13; RXN-11957)
   no enzyme is linked to this step in the database
15. 4α-formyl-5α-cholesta-7,24-dien-3β-ol + dioxygen + 2 ferrocytochrome b5 + H+ => 4α-carboxy-5α-cholesta-7,24-dien-3β-ol + 2 ferricytochrome b5 + H2O (EC 1.14.13; RXN-11958)
   no enzyme is linked to this step in the database
16. 4α-carboxy-5α-cholesta-7,24-dien-3β-ol + NAD+ => 5α-cholesta-7,24-dien-3-one + NADH + CO2 (EC 1.1.1.eh; RXN-11959)
   no enzyme is linked to this step in the database
17. 2 H+ + 2 NADPH + 5α-cholesta-7,24-dien-3-one => 2 NADP+ + 2 5α-cholesta-7,24-dien-3β-ol (EC 1.1.1; RXN-11961)
   no enzyme is linked to this step in the database
18. 5α-cholesta-7,24-dien-3β-ol + 2 ferrocytochrome b5 + dioxygen + 2 H+ => 7-dehydrodesmosterol + 2 ferricytochrome b5 + 2 H2O (EC 1.14.19.20; RXN-11887)
   no enzyme is linked to this step in the database
19. 7-dehydrodesmosterol + NADPH + H+ => desmosterol + NADP+ (EC 1.3.1.21; RXN66-27)
   no enzyme is linked to this step in the database
20. desmosterol + NADPH + H+ => cholesterol + NADP+ (EC 1.3.1.72; RXN66-28)
   no enzyme is linked to this step in the database

Genes (11): CA10g20720, CA01g19690, CA12g15920, CA01g31190, CA02g07240, CA04g16870, CA12g09840, CA04g05840, CA04g12600, CA08g05260, CA09g10920
